# Neomycin, kanamycin and gentamicin biosynthesis - Otolemur garnettii (small-eared galago)
KEGG pathway oga00524
Organism: Otolemur garnettii (small-eared galago) (Eukaryotes > Animals > Mammals > Primates)
Genes are placed on KEGG's reference pathway by orthology. The organism may not use every step.
Class: Metabolism > Biosynthesis of other secondary metabolites

## Reactions
D-Glucose => D-Glucose 6-phosphate. ATP + D-Glucose <=> ADP + D-Glucose 6-phosphate (R00299, EC 2.7.1.1, 2.7.1.2). Catalysed by hexokinase: HKDC1 (100947200), HK3 (100959804), HK2 (100963430), HK1 (105886409); glucokinase: GCK (100954843).

## Compounds on the reference map, across all species
L-Glutamate; UDP-glucose; D-Glucose; UDP-N-acetyl-alpha-D-glucosamine; D-Glucose 6-phosphate; Acyl-carrier protein; Tobramycin; Kanamycin B; Paromomycin; Gentamicin C1a; Neamine; Apramycin; Neomycin B; Paromamine; Ribostamycin; Kanamycin A; Kanamycin C; Gentamicin A; Gentamicin C2; 2-Deoxystreptamine; Gentamicin C1; UDP-3-ketoglucose; UDP-kanosamine; Neomycin C; 2-Deoxy-scyllo-inosose; 2-Deoxy-scyllo-inosamine; 3-Amino-2,3-dideoxy-scyllo-inosose; 2'-N-Acetylparomamine; 6'-Dehydro-6'-oxoparomamine; Xylostasin; Butirosin A; Butirosin B; 2'''-N-Acetyl-6'''-deamino-6'''-hydroxyneomycin C; 6'''-Deamino-6'''-hydroxyneomycin C; 6'''-Deamino-6'''-oxoneomycin C; Gentamicin A2; Gentamicin X2; Antibiotic G-418; Antibiotic JI-20A; Antibiotic JI-20B; Gentamicin C2b; Lividomycin A; Paromomycin II; Oxyapramycin; Nebramycin factor 4; Nebramycin 5'; 5-Ribosylparomamine; Lividomycin B; 5''-Phosphoribostamycin; gamma-L-Glutamyl-butirosin B; gamma-L-Glutamyl-[acp]; 4-Aminobutyryl-[acp]; 4-(gamma-L-Glutamylamino)butanoyl-[acp]; 4-(gamma-L-Glutamylamino)-(2S)-2-hydroxybutanoyl-[acp]; 2'-Deamino-2'-hydroxyneamine; 2'-Deamino-2'-hydroxy-6'-dehydroparomamine; 2'-Deamino-2'-hydroxyparomamine; 2'-Dehydrokanamycin A; Kanamycin X; 6''-O-Carbamoylkanamycin A; 3''-Oxoribostamycin; 6'-Oxokanamycin X; 6'-Oxokanamycin C; Kanamycin D; 3''-Deamino-3''-hydroxykanamycin B; Lividamine; 6'-Oxolividamine; 4'-Oxolividamine; 4'-Oxonebramine; Nebramine; 5''-Phosphoribosylparomamine; 2'''-N-Acetyl-6'''-deamino-6'''-hydroxyparomomycin II; 6'''-Deamino-6'''-hydroxyparomomycin II; 6'''-Deamino-6'''-oxoparomomycin II; 5'''-epi-Lividomycin B; 3''-Oxogentamicin A2; 3''-Amino-3''-deoxygentamicin A2; 6'-Oxogentamicin X2; 6'-Oxo-G418; Antibiotic JI-20Ba; Gentamicin C2a

## Drugs
Tobramycin (JP18/USP); Apramycin (USAN/INN); Framycetin (INN); Paromomycin (INN); Bekanamycin (INN); Micronomicin (DCF); Ribostamycin (INN)

## Related pathways
Amino sugar and nucleotide sugar metabolism
